One subsystem of allMatrix (Yeast-Species-GEMs, otherchanges), a genome-scale metabolic model of Saccharomyces cerevisiae S288C: 16 reactions and 1 gene.

1. PI 4,5-P2 phospholipase C (1-16:0, 2-16:1), cytoplasm, EC 3.1.4.11
   H2O + 1-phosphatidyl-1D-myo-inositol 4,5-bisphosphate (1-16:0, 2-16:1) => H+ + diglyceride (1-16:0, 2-16:1) + 1D-myo-inositol 1,4,5-trisphosphate  (cytoplasm)
   Genes: PLC1

2. PI 4,5-P2 phospholipase C (1-16:1, 2-16:1), cytoplasm, EC 3.1.4.11
   H2O + 1-phosphatidyl-1D-myo-inositol 4,5-bisphosphate (1-16:1, 2-16:1) => H+ + 1D-myo-inositol 1,4,5-trisphosphate + diglyceride (1-16:1, 2-16:1)  (cytoplasm)
   Genes: PLC1

3. PI 4,5-P2 phospholipase C (1-18:0, 2-16:1), cytoplasm, EC 3.1.4.11
   H2O + 1-phosphatidyl-1D-myo-inositol 4,5-bisphosphate (1-18:0, 2-16:1) => H+ + 1D-myo-inositol 1,4,5-trisphosphate + diglyceride (1-18:0, 2-16:1)  (cytoplasm)
   Genes: PLC1

4. PI 4,5-P2 phospholipase C (1-18:1, 2-16:1), cytoplasm, EC 3.1.4.11
   H2O + 1-phosphatidyl-1D-myo-inositol 4,5-bisphosphate (1-18:1, 2-16:1) => H+ + 1D-myo-inositol 1,4,5-trisphosphate + diglyceride (1-18:1, 2-16:1)  (cytoplasm)
   Genes: PLC1

5. PI 4,5-P2 phospholipase C (1-16:0, 2-18:1), cytoplasm, EC 3.1.4.11
   H2O + 1-phosphatidyl-1D-myo-inositol 4,5-bisphosphate (1-16:0, 2-18:1) => H+ + 1D-myo-inositol 1,4,5-trisphosphate + diglyceride (1-16:0, 2-18:1)  (cytoplasm)
   Genes: PLC1

6. PI 4,5-P2 phospholipase C (1-16:1, 2-18:1), cytoplasm, EC 3.1.4.11
   H2O + 1-phosphatidyl-1D-myo-inositol 4,5-bisphosphate (1-16:1, 2-18:1) => H+ + 1D-myo-inositol 1,4,5-trisphosphate + diglyceride (1-16:1, 2-18:1)  (cytoplasm)
   Genes: PLC1

7. PI 4,5-P2 phospholipase C (1-18:0, 2-18:1), cytoplasm, EC 3.1.4.11
   H2O + 1-phosphatidyl-1D-myo-inositol 4,5-bisphosphate (1-18:0, 2-18:1) => H+ + 1D-myo-inositol 1,4,5-trisphosphate + diglyceride (1-18:0, 2-18:1)  (cytoplasm)
   Genes: PLC1

8. PI 4,5-P2 phospholipase C (1-18:1, 2-18:1), cytoplasm, EC 3.1.4.11
   H2O + 1-phosphatidyl-1D-myo-inositol 4,5-bisphosphate (1-18:1, 2-18:1) => H+ + 1D-myo-inositol 1,4,5-trisphosphate + diglyceride (1-18:1, 2-18:1)  (cytoplasm)
   Genes: PLC1

9. PI 4,5-P2 phospholipase C (1-16:0, 2-16:1), nucleus, EC 3.1.4.11
   H2O + 1-phosphatidyl-1D-myo-inositol 4,5-bisphosphate (1-16:0, 2-16:1) => 1D-myo-inositol 1,4,5-trisphosphate + H+ + diglyceride (1-16:0, 2-16:1)  (nucleus)
   Genes: PLC1

10. PI 4,5-P2 phospholipase C (1-16:1, 2-16:1), nucleus, EC 3.1.4.11
   H2O + 1-phosphatidyl-1D-myo-inositol 4,5-bisphosphate (1-16:1, 2-16:1) => 1D-myo-inositol 1,4,5-trisphosphate + H+ + diglyceride (1-16:1, 2-16:1)  (nucleus)
   Genes: PLC1

11. PI 4,5-P2 phospholipase C (1-18:0, 2-16:1), nucleus, EC 3.1.4.11
   H2O + 1-phosphatidyl-1D-myo-inositol 4,5-bisphosphate (1-18:0, 2-16:1) => 1D-myo-inositol 1,4,5-trisphosphate + H+ + diglyceride (1-18:0, 2-16:1)  (nucleus)
   Genes: PLC1

12. PI 4,5-P2 phospholipase C (1-18:1, 2-16:1), nucleus, EC 3.1.4.11
   H2O + 1-phosphatidyl-1D-myo-inositol 4,5-bisphosphate (1-18:1, 2-16:1) => 1D-myo-inositol 1,4,5-trisphosphate + H+ + diglyceride (1-18:1, 2-16:1)  (nucleus)
   Genes: PLC1

13. PI 4,5-P2 phospholipase C (1-16:0, 2-18:1), nucleus, EC 3.1.4.11
   H2O + 1-phosphatidyl-1D-myo-inositol 4,5-bisphosphate (1-16:0, 2-18:1) => 1D-myo-inositol 1,4,5-trisphosphate + H+ + diglyceride (1-16:0, 2-18:1)  (nucleus)
   Genes: PLC1

14. PI 4,5-P2 phospholipase C (1-16:1, 2-18:1), nucleus, EC 3.1.4.11
   H2O + 1-phosphatidyl-1D-myo-inositol 4,5-bisphosphate (1-16:1, 2-18:1) => 1D-myo-inositol 1,4,5-trisphosphate + H+ + diglyceride (1-16:1, 2-18:1)  (nucleus)
   Genes: PLC1

15. PI 4,5-P2 phospholipase C (1-18:0, 2-18:1), nucleus, EC 3.1.4.11
   H2O + 1-phosphatidyl-1D-myo-inositol 4,5-bisphosphate (1-18:0, 2-18:1) => 1D-myo-inositol 1,4,5-trisphosphate + H+ + diglyceride (1-18:0, 2-18:1)  (nucleus)
   Genes: PLC1

16. PI 4,5-P2 phospholipase C (1-18:1, 2-18:1), nucleus, EC 3.1.4.11
   H2O + 1-phosphatidyl-1D-myo-inositol 4,5-bisphosphate (1-18:1, 2-18:1) => 1D-myo-inositol 1,4,5-trisphosphate + H+ + diglyceride (1-18:1, 2-18:1)  (nucleus)
   Genes: PLC1

Subsystem: AGE-RAGE signaling pathway in diabetic complications